Nicotinate and nicotinamide metabolism - Massilia endophytica
KEGG pathway meny00760
Organism: Massilia endophytica (Prokaryotes > Bacteria > Betaproteobacteria > Massilia)
Projected from a reference pathway through KEGG orthologs, so not all of it need apply to this organism.
Class: Metabolism > Metabolism of cofactors and vitamins

NAD biosynthesis, aspartate => quinolinate => NAD (module M00115, complete in this genome)
1) L-Aspartate => Iminoaspartate. L-Aspartate + Oxygen <=> Iminoaspartate + Hydrogen peroxide (R00481, EC 1.4.3.16). Catalysed by L-aspartate oxidase: nadB (LSQ66_08815).
2) Iminoaspartate => Quinolinate. Quinolinate + 2 H2O + Orthophosphate <=> Iminoaspartate + Glycerone phosphate (R04292, EC 2.5.1.72). Catalysed by quinolinate synthase: nadA (LSQ66_09280).
3) Quinolinate => Nicotinate D-ribonucleotide. Nicotinate D-ribonucleotide + Diphosphate + CO2 <=> Quinolinate + 5-Phospho-alpha-D-ribose 1-diphosphate (R03348, EC 2.4.2.19). Catalysed by nicotinate-nucleotide pyrophosphorylase (carboxylating): nadC (LSQ66_09275).
4) Nicotinate D-ribonucleotide <=> Deamino-NAD+. ATP + Nicotinate D-ribonucleotide <=> Diphosphate + Deamino-NAD+ (R03005, EC 2.7.7.18). Catalysed by nicotinate-nucleotide adenylyltransferase: nadD (LSQ66_16875).
5) Deamino-NAD+ => NAD+. ATP + Deamino-NAD+ + L-Glutamine + H2O <=> AMP + Diphosphate + NAD+ + L-Glutamate (R00257, EC 6.3.5.1). Catalysed by NAD+ synthase (glutamine-hydrolysing): LSQ66_05545.

Further reactions
* Succinate semialdehyde => Succinate. Succinate semialdehyde + NAD+ + H2O <=> Succinate + NADH + H+ (R00713, EC 1.2.1.16). Catalysed by succinate-semialdehyde dehydrogenase / glutarate-semialdehyde dehydrogenase: gabD (LSQ66_21585).
* Succinate semialdehyde => Succinate. Succinate semialdehyde + NADP+ + H2O <=> Succinate + NADPH + H+ (R00714, EC 1.2.1.16, 1.2.1.79). Catalysed by succinate-semialdehyde dehydrogenase / glutarate-semialdehyde dehydrogenase: gabD.
* Nicotinate D-ribonucleotide <=> Nicotinate. Nicotinate D-ribonucleotide + Diphosphate + ADP + Orthophosphate <=> Nicotinate + 5-Phospho-alpha-D-ribose 1-diphosphate + ATP + H2O + H+ (R01724, EC 6.3.4.21). Catalysed by nicotinate phosphoribosyltransferase: pncB (LSQ66_03360).
* Nicotinate D-ribonucleotide => Nicotinate D-ribonucleoside. Nicotinate D-ribonucleotide + H2O <=> Nicotinate D-ribonucleoside + Orthophosphate (R03346, EC 3.1.3.5). Catalysed by 5'-nucleotidase: LSQ66_01825; 5'/3'-nucleotidase: surE (LSQ66_13910).
* Nicotinate D-ribonucleoside <=> Nicotinate. Nicotinate D-ribonucleoside + Orthophosphate <=> Nicotinate + alpha-D-Ribose 1-phosphate + H+ (R02295, EC 2.4.2.1). Catalysed by purine-nucleoside phosphorylase: xapA (LSQ66_01905).
* Deamino-NAD+ => Nicotinate D-ribonucleotide. Deamino-NAD+ + H2O <=> AMP + Nicotinate D-ribonucleotide (R03004, EC 3.6.1.22). Catalysed by NAD+ diphosphatase: nudC (LSQ66_23085).
* NAD+ => Nicotinamide D-ribonucleotide. NAD+ + H2O <=> AMP + Nicotinamide D-ribonucleotide (R00103, EC 3.6.1.22). Catalysed by NAD+ diphosphatase: nudC.
* Nicotinamide D-ribonucleotide <=> NAD+. ATP + Nicotinamide D-ribonucleotide <=> Diphosphate + NAD+ (R00137, EC 2.7.7.18). Catalysed by nicotinate-nucleotide adenylyltransferase: nadD.
* NAD+ => NADP+. ATP + NAD+ <=> ADP + NADP+ (R00104, EC 2.7.1.23). Catalysed by NAD+ kinase: LSQ66_19160.
* NAD+ <=> NADP+. NADPH + NAD+ + H+ <=> NADP+ + NADH + H+ (R13176, EC 7.1.1.1). Catalysed by proton-translocating NAD(P)+ transhydrogenase subunit alpha: LSQ66_19650, LSQ66_19655; proton-translocating NAD(P)+ transhydrogenase subunit beta: LSQ66_19645.
* Nicotinamide D-ribonucleotide => Nicotinate D-ribonucleotide. Nicotinamide D-ribonucleotide + H2O <=> Nicotinate D-ribonucleotide + Ammonia (R02322, EC 3.5.1.42). Catalysed by nicotinamide-nucleotide amidase: LSQ66_18675.
* Nicotinamide D-ribonucleotide => Nicotinamide-beta-riboside. Nicotinamide D-ribonucleotide + H2O <=> Nicotinamide-beta-riboside + Orthophosphate (R02323, EC 3.1.3.5). Catalysed by 5'-nucleotidase: LSQ66_01825; 5'/3'-nucleotidase: surE.
* Nicotinamide-beta-riboside <=> Nicotinamide. Nicotinamide-beta-riboside + Orthophosphate <=> Nicotinamide + alpha-D-Ribose 1-phosphate (R02294, EC 2.4.2.1). Catalysed by purine-nucleoside phosphorylase: xapA.

Modules complete in this genome
* NAD biosynthesis, aspartate => quinolinate => NAD (M00115)
